Pathway: One carbon pool by folate - Shewanella spartinae
KEGG pathway sspa00670
Organism: Shewanella spartinae (Prokaryotes > Bacteria > other Gammaproteobacteria > Shewanella)
Projected from a reference pathway through KEGG orthologs, so not all of it need apply to this organism.
Class: Metabolism > Metabolism of cofactors and vitamins

[C1-unit interconversion, prokaryotes (module M00140, complete in this genome)]
1. Tetrahydrofolate <=> 5,10-Methylenetetrahydrofolate. 5,10-Methylenetetrahydrofolate + Glycine + H2O <=> Tetrahydrofolate + L-Serine (R00945, EC 2.1.2.1). Catalysed by glycine hydroxymethyltransferase: K0I31_05995.
2. 5,10-Methylenetetrahydrofolate <=> 5,10-Methenyltetrahydrofolate. 5,10-Methylenetetrahydrofolate + NADP+ <=> 5,10-Methenyltetrahydrofolate + NADPH (R01220, EC 1.5.1.5). Catalysed by methylenetetrahydrofolate dehydrogenase (NADP+) / methenyltetrahydrofolate cyclohydrolase: folD (K0I31_13095).
3. 5,10-Methenyltetrahydrofolate <=> 10-Formyltetrahydrofolate. 5,10-Methenyltetrahydrofolate + H2O <=> 10-Formyltetrahydrofolate + H+ (R01655, EC 3.5.4.9). Catalysed by methylenetetrahydrofolate dehydrogenase (NADP+) / methenyltetrahydrofolate cyclohydrolase: folD.
4. 10-Formyltetrahydrofolate <=> Tetrahydrofolate. Tetrahydrofolate + Formate + ATP <=> ADP + Orthophosphate + 10-Formyltetrahydrofolate (R00943, EC 6.3.4.3). Catalysed by formate--tetrahydrofolate ligase: K0I31_02255.

[Further reactions]
  L-Methionine => S-Adenosyl-L-methionine. Orthophosphate + Diphosphate + S-Adenosyl-L-methionine <=> ATP + L-Methionine + H2O (R00177, EC 2.5.1.6). Catalysed by S-adenosylmethionine synthetase: metK (K0I31_03825), K0I31_17290.
  5-Methyltetrahydrofolate <=> Tetrahydrofolate. 5-Methyltetrahydrofolate + L-Homocysteine <=> Tetrahydrofolate + L-Methionine (R00946, EC 2.1.1.13). Catalysed by 5-methyltetrahydrofolate--homocysteine methyltransferase: metH (K0I31_03615).
  Tetrahydrofolate <=> 5,10-Methylenetetrahydrofolate. [Protein]-S8-aminomethyldihydrolipoyllysine + Tetrahydrofolate <=> Dihydrolipoylprotein + 5,10-Methylenetetrahydrofolate + Ammonia (R04125, EC 2.1.2.10). Catalysed by glycine cleavage system T protein (aminomethyltransferase): gcvT (K0I31_15955).
  5,10-Methylenetetrahydrofolate <=> Dihydrofolate. dUMP + 5,10-Methylenetetrahydrofolate <=> Dihydrofolate + dTMP (R02101, EC 2.1.1.45). Catalysed by thymidylate synthase: K0I31_05250.
  Dihydrofolate <=> Tetrahydrofolate. Tetrahydrofolate + NAD+ <=> Dihydrofolate + NADH + H+ (R00936, EC 1.5.1.3). Catalysed by dihydrofolate reductase: folA (K0I31_04440); dihydromonapterin reductase / dihydrofolate reductase: folM (K0I31_00235).
  Dihydrofolate <=> Tetrahydrofolate. Tetrahydrofolate + NADP+ <=> Dihydrofolate + NADPH + H+ (R00939, EC 1.5.1.3). Catalysed by dihydrofolate reductase: folA; dihydromonapterin reductase / dihydrofolate reductase: folM.
  5,10-Methylenetetrahydrofolate => 5-Methyltetrahydrofolate. 5-Methyltetrahydrofolate + NAD+ <=> 5,10-Methylenetetrahydrofolate + NADH + H+ (R07168, EC 1.5.1.54). Catalysed by methylenetetrahydrofolate reductase (NADH): metF (K0I31_02640).
  5,10-Methenyltetrahydrofolate => Folinic acid. Folinic acid <=> 5,10-Methenyltetrahydrofolate + H2O (R02300, EC 2.1.2.10). Catalysed by glycine cleavage system T protein (aminomethyltransferase): gcvT.
  Folinic acid => 5,10-Methenyltetrahydrofolate. ATP + Folinic acid + H+ <=> ADP + Orthophosphate + 5,10-Methenyltetrahydrofolate (R02301, EC 6.3.3.2). Catalysed by 5-formyltetrahydrofolate cyclo-ligase: K0I31_15985.
  5,10-Methenyltetrahydrofolate => Tetrahydrofolate. 5'-Phosphoribosylglycinamide + 5,10-Methenyltetrahydrofolate + H2O <=> 5'-Phosphoribosyl-N-formylglycinamide + Tetrahydrofolate (R04326, EC 2.1.2.2). Catalysed by phosphoribosylglycinamide formyltransferase 1: purN (K0I31_07825).
  10-Formyltetrahydrofolate => Tetrahydrofolate. 10-Formyltetrahydrofolate + H2O <=> Formate + Tetrahydrofolate (R00944, EC 3.5.1.10). Catalysed by formyltetrahydrofolate deformylase: purU (K0I31_13730).
  10-Formyltetrahydrofolate <=> Tetrahydrofolate. 10-Formyltetrahydrofolate + 5'-Phosphoribosylglycinamide <=> Tetrahydrofolate + 5'-Phosphoribosyl-N-formylglycinamide (R04325, EC 2.1.2.2). Catalysed by phosphoribosylglycinamide formyltransferase 1: purN.
  10-Formyltetrahydrofolate <=> Tetrahydrofolate. 10-Formyltetrahydrofolate + 1-(5'-Phosphoribosyl)-5-amino-4-imidazolecarboxamide <=> Tetrahydrofolate + 1-(5'-Phosphoribosyl)-5-formamido-4-imidazolecarboxamide (R04560, EC 2.1.2.3). Catalysed by phosphoribosylaminoimidazolecarboxamide formyltransferase / IMP cyclohydrolase: purH (K0I31_17645).
  Folate => Tetrahydrofolate. Tetrahydrofolate + 2 NAD+ <=> Folate + 2 NADH + 2 H+ (R00937, EC 1.5.1.3). Catalysed by dihydrofolate reductase: folA.
  Folate => Tetrahydrofolate. Tetrahydrofolate + 2 NADP+ <=> Folate + 2 NADPH + 2 H+ (R00940, EC 1.5.1.3). Catalysed by dihydrofolate reductase: folA.
  Folate <=> Dihydrofolate. Dihydrofolate + NAD+ <=> Folate + NADH + H+ (R02235, EC 1.5.1.3). Catalysed by dihydrofolate reductase: folA.
  Folate <=> Dihydrofolate. Dihydrofolate + NADP+ <=> Folate + NADPH + H+ (R02236, EC 1.5.1.3). Catalysed by dihydrofolate reductase: folA.

[Other genes on the map]
  gcvP (K0I31_15945): aminomethyl-transferring glycine dehydrogenase [K00281; EC 1.4.4.2]
  lpdA (K0I31_17730): dihydrolipoyl dehydrogenase [K00382; EC 1.8.1.4]
  gcvH (K0I31_15950): glycine cleavage system protein GcvH [K02437]

[Modules complete in this genome]
  Tetrahydrofolate biosynthesis, GTP => THF (M00126)
  C1-unit interconversion, prokaryotes (M00140)
  Glycine cleavage system (M00621)
